Ether lipid metabolism - Stenotrophomonas sp. KCTC 12332
KEGG pathway stek00565
Organism: Stenotrophomonas sp. KCTC 12332 (Prokaryotes > Bacteria > other Gammaproteobacteria > Stenotrophomonas)
Genes are placed on KEGG's reference pathway by orthology. The organism may not use every step.
Class: Metabolism > Lipid metabolism

Reactions
  O-1-Alk-1-enyl-2-acyl-sn-glycero-3-phosphoethanolamine => 1-(1-Alkenyl)-sn-glycero-3-phosphoethanolamine. O-1-Alk-1-enyl-2-acyl-sn-glycero-3-phosphoethanolamine + H2O <=> 1-(1-Alkenyl)-sn-glycero-3-phosphoethanolamine + Carboxylate (R07379, EC 3.1.1.4). Catalysed by phospholipase A1/A2: AXG53_00955.
  1-Radyl-2-acyl-sn-glycero-3-phosphocholine => 1-Organyl-2-lyso-sn-glycero-3-phosphocholine. 1-Radyl-2-acyl-sn-glycero-3-phosphocholine + H2O <=> 1-Organyl-2-lyso-sn-glycero-3-phosphocholine + Carboxylate (R07387, EC 3.1.1.4). Catalysed by phospholipase A1/A2: AXG53_00955.
